NAD(+) biosynthesis in Microbacterium kyungheense

Class: Cofactor biosynthesis. Proteins placed by automatic annotation (unreviewed entries).

Sub-pathway: iminoaspartate from L-aspartate (oxidase route)
Step 1 of 1: L-aspartate oxidase (EC 1.4.3.16). Genes: FB391_1821 (A0A543F1V4)
  L-aspartate + O2 = iminosuccinate + H2O2 [RHEA:25876]

Sub-pathway: nicotinate D-ribonucleotide from nicotinate
Step 1 of 1: nicotinate phosphoribosyltransferase (EC 6.3.4.21). Genes: FB391_1911 (A0A543F236)
  5-phospho-alpha-D-ribose 1-diphosphate + nicotinate + ATP + H2O = nicotinate beta-D-ribonucleotide + ADP + phosphate + diphosphate [RHEA:36163]

Sub-pathway: quinolinate from L-kynurenine
Step 2 of 3: kynureninase (EC 3.7.1.3). Genes: FB391_2836 (A0A543ERV2)
  L-kynurenine + H2O = anthranilate + L-alanine + H(+) [RHEA:16813]
  3-hydroxy-L-kynurenine + H2O = 3-hydroxyanthranilate + L-alanine + H(+) [RHEA:25143]

Sub-pathway: quinolinate from iminoaspartate
Step 1 of 1: quinolinate synthase (EC 2.5.1.72). Genes: nadA (FB391_1822, A0A543F1U0)
  iminosuccinate + dihydroxyacetone phosphate = quinolinate + phosphate + 2 H2O + H(+) [RHEA:25888]

Sub-pathway: nicotinate D-ribonucleotide from quinolinate
Step 1 of 1: nicotinate-nucleotide diphosphorylase (carboxylating) (EC 2.4.2.19). Genes: FB391_1820 (A0A543F1U2)
  nicotinate beta-D-ribonucleotide + CO2 + diphosphate = quinolinate + 5-phospho-alpha-D-ribose 1-diphosphate + 2 H(+) [RHEA:12733]

Sub-pathway: deamido-NAD(+) from nicotinate D-ribonucleotide
Step 1 of 1: nicotinate-nucleotide adenylyltransferase (EC 2.7.7.18). Genes: nadD (FB391_2219, A0A543F2Y6)
  nicotinate beta-D-ribonucleotide + ATP + H(+) = deamido-NAD(+) + diphosphate [RHEA:22860]
